Pathway: Carbapenem biosynthesis - Xanthomonas prunicola
KEGG pathway xpr00332
Organism: Xanthomonas prunicola (Prokaryotes > Bacteria > other Gammaproteobacteria > Xanthomonas)
Projected from a reference pathway through KEGG orthologs, so not all of it need apply to this organism.
Class: Metabolism > Biosynthesis of other secondary metabolites

Carbapenems are broad-spectrum beta-lactam antibiotics, which are often considered as the antibiotics of last resort. A naturally occurring carbapenem, thienamycin, was first discovered in Streptomyces cattleya. This diagram shows how a simple carbapenem, carbapenem-3-carboxylate, is synthesized from malonyl-CoA and pyrroline-5-carboxylate. For structurally complex carbapenems, such as thienamycin, olivanic acid, epi-thienamycin and carbapenems of the OA-6129 group, uncertainty remains about the mechanism and timing for the inversion of the C-5 carbapenam bridgehead, the desaturation of the C-2/C-3 bond and the attachment of the C-2 and C-6 side chains.

Reactions
* L-Glutamate => L-Glutamyl 5-phosphate. ATP + L-Glutamate <=> ADP + L-Glutamyl 5-phosphate (R00239, EC 2.7.2.11). Catalysed by glutamate 5-kinase: proB (MUG10_19845).
* L-Glutamyl 5-phosphate => L-Glutamate 5-semialdehyde. L-Glutamate 5-semialdehyde + Orthophosphate + NADP+ <=> L-Glutamyl 5-phosphate + NADPH + H+ (R03313, EC 1.2.1.41). Catalysed by glutamate-5-semialdehyde dehydrogenase: MUG10_19850.
